Organism: Oryzias melastigma. Proteins placed by automatic annotation (unreviewed entries).

Sub-pathway: isopentenyl diphosphate from (R)-mevalonate
Step 1 of 3: mevalonate kinase (EC 2.7.1.36). Genes: ENSOMEG00000002449.1 (A0A3B3CZL9)
  (R)-mevalonate + ATP = (R)-5-phosphomevalonate + ADP + H(+) [RHEA:17065]
Step 2 of 3: phosphomevalonate kinase (EC 2.7.4.2). Genes: ENSOMEG00000022801.1 (A0A3B3CSS7)
  (R)-5-phosphomevalonate + ATP = (R)-5-diphosphomevalonate + ADP [RHEA:16341]

Pathway: isopentenyl diphosphate biosynthesis via mevalonate pathway (isoprenoid biosynthesis) in Oryzias melastigma.
